A KEGG organism pathway
Organism: Gluconobacter oxydans H24 (Prokaryotes > Bacteria > Alphaproteobacteria > Gluconobacter)
Derived from the reference map by orthology, which does not show that the pathway is active here.

[Reactions]
L-Selenocysteine => L-Alanine + Hydrogen selenide. L-Selenocysteine + Reduced acceptor <=> Hydrogen selenide + L-Alanine + Acceptor (R03599, EC 4.4.1.16). Catalysed by cysteine desulfurase / selenocysteine lyase: B932_2425.
Selenate => Adenylyl selenate. ATP + Selenate <=> Diphosphate + Adenylyl selenate (R04929, EC 2.7.7.4). Catalysed by bifunctional enzyme CysN/CysC: B932_1238; sulfate adenylyltransferase subunit 2: B932_1237.
L-Selenocystathionine => Selenohomocysteine. L-Selenocystathionine + H2O <=> Selenohomocysteine + Ammonia + Pyruvate (R04941, EC 4.4.1.13). Catalysed by cysteine-S-conjugate beta-lyase: B932_2457; cysteine-S-conjugate beta-lyase: B932_1133.
Selenohomocysteine => L-Selenomethionine. Selenohomocysteine + 5-Methyltetrahydropteroyltri-L-glutamate <=> L-Selenomethionine + Tetrahydropteroyltri-L-glutamate (R09365, EC 2.1.1.13). Catalysed by 5-methyltetrahydrofolate--homocysteine methyltransferase: B932_3422.
L-Selenomethionine => Selenomethionyl-tRNA(Met). ATP + L-Selenomethionine + tRNA(Met) <=> AMP + Diphosphate + Selenomethionyl-tRNA(Met) (R04773, EC 6.1.1.10). Catalysed by methionyl-tRNA synthetase: B932_2513.
Selenite => Hydrogen selenide. Hydrogen selenide + 3 NADP+ + 3 H2O <=> Selenite + 3 NADPH + 5 H+ (R03596, EC 1.8.1.9). Catalysed by thioredoxin reductase (NADPH): B932_0724, B932_2390.
Methylselenic acid => Methaneselenol. 2 NADPH + 2 H+ + Methylselenic acid <=> 2 NADP+ + 2 H2O + Methaneselenol (R09372, EC 1.8.1.9). Catalysed by thioredoxin reductase (NADPH): B932_0724, B932_2390.

The pathway described above: Selenocompound metabolism - Gluconobacter oxydans H24
KEGG pathway goh00450
Class: Metabolism > Metabolism of other amino acids
